Organism: Spirosoma taeanense. Proteins placed by automatic annotation (unreviewed entries).

Sub-pathway: protein N(6)-(lipoyl)lysine from octanoyl-[acyl-carrier-protein]
Step 1 of 2: lipoyl(octanoyl) transferase (EC 2.3.1.181). Genes: lipB (HNV11_21345, A0A6M5YEN7)
  octanoyl-[ACP] + L-lysyl-[protein] = N(6)-octanoyl-L-lysyl-[protein] + holo-[ACP] + H(+) [RHEA:17665]
Step 2 of 2: lipoyl synthase (EC 2.8.1.8). Genes: lipA (HNV11_03400, A0A6M5Y4W2)
  [[Fe-S] cluster scaffold protein carrying a second [4Fe-4S](2+) cluster] + N(6)-octanoyl-L-lysyl-[protein] + 2 oxidized [2Fe-2S]-[ferredoxin] + 2 S-adenosyl-L-methionine + 4 H(+) = [[Fe-S] cluster scaffold protein] + N(6)-[(R)-dihydrolipoyl]-L-lysyl-[protein] + 4 Fe(3+) + 2 hydrogen sulfide + 2 5'-deoxyadenosine + 2 L-methionine + 2 reduced [2Fe-2S]-[ferredoxin] [RHEA:16585]

Pathway: protein lipoylation via endogenous pathway (protein modification) in Spirosoma taeanense.
